Organism: Lysobacter enzymogenes. Proteins placed by automatic annotation (unreviewed entries).

Sub-pathway: D-ribose 5-phosphate from D-ribulose 5-phosphate (non-oxidative stage)
Step 1 of 1: ribose-5-phosphate isomerase (EC 5.3.1.6). Genes: rpiA (GLE_0882, A0A0S2DCL1)
  aldehydo-D-ribose 5-phosphate = D-ribulose 5-phosphate [RHEA:14657]

Sub-pathway: D-glyceraldehyde 3-phosphate and beta-D-fructose 6-phosphate from D-ribose 5-phosphate and D-xylulose 5-phosphate (non-oxidative stage)
Step 2 of 3: transaldolase (EC 2.2.1.2). Genes: talA (GLE_4873, A0A0S2DNJ7)
  D-sedoheptulose 7-phosphate + D-glyceraldehyde 3-phosphate = D-erythrose 4-phosphate + beta-D-fructose 6-phosphate [RHEA:17053]

Sub-pathway: D-ribulose 5-phosphate from D-glucose 6-phosphate (oxidative stage)
Step 1 of 3: glucose-6-phosphate dehydrogenase (NADP(+)) (EC 1.1.1.49); glucose-6-phosphate dehydrogenase [NAD(P)(+)] (EC 1.1.1.363). Genes: zwf (GLE_2775, A0A0S2DHM3), zwf (GLE_5193, A0A0S2DPF8)
  D-glucose 6-phosphate + NADP(+) = 6-phospho-D-glucono-1,5-lactone + NADPH + H(+) [RHEA:15841]
Step 2 of 3: 6-phosphogluconolactonase (EC 3.1.1.31). Genes: pgl (GLE_2777, A0A0S2DIA6), pgl (GLE_5192, A0A0S2DQ02)
  6-phospho-D-glucono-1,5-lactone + H2O = 6-phospho-D-gluconate + H(+) [RHEA:12556]

Not placed at a step:
Other members. Genes: gnd (GLE_4375, A0A0S2DMI4)

Pathway: pentose phosphate pathway (carbohydrate degradation) in Lysobacter enzymogenes.
